Fatty acids biosynthesis in Rahnella aceris Y9602

Genome GCF_000187705.1 (Gammaproteobacteria); 14 of 15 orthologous groups present.

- AccA, Acetyl-CoA carboxylase alpha subunit (COG0825; EC 6.4.1.2): RAHAQ_RS04410 (WP_013574209.1, 319 aa)
  hydrogencarbonate + acetyl-CoA + ATP = malonyl-CoA + ADP + phosphate + H(+)
- AccB, Biotin carboxyl carrier protein (COG0511): RAHAQ_RS13475 (WP_013576016.1, 146 aa), RAHAQ_RS19945 (WP_013577296.1, 154 aa)
- AccC, Biotin carboxylase (COG0439; EC 6.3.4.14): RAHAQ_RS19950 (WP_013577297.1, 449 aa)
  N(6)-biotinyl-L-lysyl-[protein] + hydrogencarbonate + ATP = N(6)-carboxybiotinyl-L-lysyl-[protein] + ADP + phosphate + H(+)
- AccD, Acetyl-CoA carboxylase beta subunit (COG0777; EC 6.4.1.2): RAHAQ_RS01145 (WP_013573580.1, 280 aa), RAHAQ_RS06220 (WP_013574558.1, 304 aa)
  hydrogencarbonate + acetyl-CoA + ATP = malonyl-CoA + ADP + phosphate + H(+)
- FabD, Malonyl CoA-acyl carrier protein transacylase (COG0331; EC 2.3.1.39): RAHAQ_RS01165 (WP_013573584.1, 311 aa), RAHAQ_RS14640 (WP_013576246.1, 309 aa)
  holo-[ACP] + malonyl-CoA = malonyl-[ACP] + CoA
- FabH, 3-oxoacyl-[acyl-carrier-protein] synthase III (COG0332; EC 2.3.1.41;EC 2.3.1.180): RAHAQ_RS14645 (WP_013576247.1, 317 aa), RAHAQ_RS23330 (WP_223510018.1, 296 aa), RAHAQ_RS23375 (WP_013577952.1, 328 aa), RAHAQ_RS23390 (WP_013577955.1, 314 aa), RAHAQ_RS23465 (WP_013577970.1, 319 aa)
  a fatty acyl-[ACP] + malonyl-[ACP] + H(+) = a 3-oxoacyl-[ACP] + holo-[ACP] + CO2; malonyl-[ACP] + acetyl-CoA + H(+) = 3-oxobutanoyl-[ACP] + CO2 + CoA
- FabG, 3-oxoacyl-[acyl-carrier-protein] reductase (COG1028; EC 1.1.1.100): RAHAQ_RS00595 (WP_013573470.1, 252 aa), RAHAQ_RS04590 (WP_013574240.1, 243 aa), RAHAQ_RS06640 (WP_013574641.1, 254 aa), RAHAQ_RS08110 (WP_013574936.1, 257 aa), RAHAQ_RS08385 (WP_013574992.1, 261 aa), RAHAQ_RS08650 (WP_013575043.1, 257 aa), RAHAQ_RS09555 (WP_013575230.1, 246 aa), RAHAQ_RS10335 (WP_013575387.1, 258 aa), RAHAQ_RS10795 (WP_013575480.1, 256 aa), RAHAQ_RS11575 (WP_013575634.1, 250 aa), RAHAQ_RS12945 (WP_015690068.1, 253 aa), RAHAQ_RS14095 (WP_013576144.1, 253 aa), RAHAQ_RS14635 (WP_013576245.1, 244 aa), RAHAQ_RS17355 (WP_013576780.1, 247 aa), RAHAQ_RS18275 (WP_013576962.1, 259 aa), RAHAQ_RS20125 (WP_013577331.1, 246 aa), RAHAQ_RS22150 (WP_015690617.1, 199 aa), RAHAQ_RS22415 (WP_013577755.1, 253 aa), RAHAQ_RS22715 (WP_013577817.1, 259 aa), RAHAQ_RS22980 (WP_013577873.1, 246 aa), RAHAQ_RS23000 (WP_013577877.1, 258 aa), RAHAQ_RS23620 (WP_013578001.1, 247 aa), RAHAQ_RS23820 (WP_013578041.1, 247 aa), RAHAQ_RS25070 (WP_013578292.1, 301 aa)
  a (3R)-hydroxyacyl-[ACP] + NADP(+) = a 3-oxoacyl-[ACP] + NADPH + H(+)
- FabA, 3-hydroxymyristoyl/3-hydroxydecanoyl-[acyl carrier protein] dehydratase (COG0764; EC 4.2.1.59): RAHAQ_RS04385 (WP_086935265.1, 162 aa), RAHAQ_RS04550 (WP_013574232.1, 114 aa), RAHAQ_RS07785 (WP_013574872.1, 172 aa)
  a (3R)-hydroxyacyl-[ACP] = a (2E)-enoyl-[ACP] + H2O
- FabB, 3-oxoacyl-[acyl-carrier-protein] synthase (COG0304; EC 2.3.1.41): RAHAQ_RS04580 (WP_013574238.1, 390 aa), RAHAQ_RS04595 (WP_013574241.1, 409 aa), RAHAQ_RS06155 (WP_013574545.1, 406 aa), RAHAQ_RS14625 (WP_013576244.1, 413 aa), RAHAQ_RS21780 (WP_013577634.1, 424 aa)
  a fatty acyl-[ACP] + malonyl-[ACP] + H(+) = a 3-oxoacyl-[ACP] + holo-[ACP] + CO2
- PaaJ, Acetyl-CoA acetyltransferase (COG0183; EC 2.3.1.9): RAHAQ_RS06100 (WP_013574534.1, 437 aa), RAHAQ_RS20660 (WP_013577425.1, 387 aa)
  2 acetyl-CoA = acetoacetyl-CoA + CoA
- FadB, 3-hydroxyacyl-CoA dehydrogenase (COG1250; EC 1.1.1.35): RAHAQ_RS06105 (WP_013574535.1, 733 aa), RAHAQ_RS11740 (WP_013575670.1, 297 aa), RAHAQ_RS20655 (WP_013577424.1, 730 aa)
  a (3S)-3-hydroxyacyl-CoA + NAD(+) = a 3-oxoacyl-CoA + NADH + H(+)
- CaiD, Enoyl-CoA hydratase/carnithine racemase (COG1024; EC 4.2.1.17;EC 4.2.1.149): RAHAQ_RS02645 (WP_013573863.1, 288 aa), RAHAQ_RS06105 (WP_013574535.1, 733 aa), RAHAQ_RS11735 (WP_013575669.1, 256 aa), RAHAQ_RS20655 (WP_013577424.1, 730 aa)
  (1) a 4-saturated-(3S)-3-hydroxyacyl-CoA = a (3E)-enoyl-CoA + H2O. (2) a (3S)-3-hydroxyacyl-CoA = a (2E)-enoyl-CoA + H2O; (R)-carnitinyl-CoA = crotonobetainyl-CoA + H2O
- CaiA, Acyl-CoA dehydrogenase (COG1960; EC 1.3.99.-): RAHAQ_RS02195 (WP_013573772.1, 543 aa), RAHAQ_RS04805 (WP_013574282.1, 822 aa), RAHAQ_RS23360 (WP_013577949.1, 382 aa), RAHAQ_RS23380 (WP_013577953.1, 376 aa)
- AcpP, Acyl carrier protein (COG0236): RAHAQ_RS04530 (WP_013574228.1, 85 aa), RAHAQ_RS04535 (WP_013574229.1, 84 aa), RAHAQ_RS23460 (WP_013577969.1, 86 aa)
Not found in this genome: FabI (COG0623)
